# Cell wall organisation > cutin and suberin > alkyl-hydrocinnamate biosynthesis > feruroyl-coenzyme A transferase

Organism: Cucumis sativus L.
Source: MapMan bin assignment (PLAZA 5.0)

Genes assigned to this bin (1):
- CsaV3_1G000360

Identifier: 21.9.2.1
Parent bin: Cell wall organisation > cutin and suberin > alkyl-hydrocinnamate biosynthesis
